L-lysine biosynthesis via DAP pathway in Bermanella marisrubri

Class: Amino-acid biosynthesis. Proteins placed by automatic annotation (unreviewed entries).

Sub-pathway: (S)-tetrahydrodipicolinate from L-aspartate
Step 1 of 4: aspartate kinase (EC 2.7.2.4). Genes: RED65_02569 (Q1N045)
  L-aspartate + ATP = 4-phospho-L-aspartate + ADP [RHEA:23776]
Step 2 of 4: aspartate-semialdehyde dehydrogenase (EC 1.2.1.11). Genes: asd (RED65_09189, Q1N6N8)
  L-aspartate 4-semialdehyde + phosphate + NADP(+) = 4-phospho-L-aspartate + NADPH + H(+) [RHEA:24284]
Step 3 of 4: 4-hydroxy-tetrahydrodipicolinate synthase (EC 4.3.3.7). Genes: dapA (RED65_05209, Q1N0S5)
  L-aspartate 4-semialdehyde + pyruvate = (2S,4S)-4-hydroxy-2,3,4,5-tetrahydrodipicolinate + H2O + H(+) [RHEA:34171]
Step 4 of 4: 4-hydroxy-tetrahydrodipicolinate reductase (EC 1.17.1.8). Genes: dapB (RED65_13507, Q1N387)
  (S)-2,3,4,5-tetrahydrodipicolinate + NADP(+) + H2O = (2S,4S)-4-hydroxy-2,3,4,5-tetrahydrodipicolinate + NADPH + H(+) [RHEA:35331]
  (S)-2,3,4,5-tetrahydrodipicolinate + NAD(+) + H2O = (2S,4S)-4-hydroxy-2,3,4,5-tetrahydrodipicolinate + NADH + H(+) [RHEA:35323]

Sub-pathway: LL-2,6-diaminopimelate from (S)-tetrahydrodipicolinate (succinylase route)
Step 1 of 3: 2,3,4,5-tetrahydropyridine-2,6-dicarboxylate N-succinyltransferase (EC 2.3.1.117). Genes: dapD (RED65_03980, Q1N1X9)
  (S)-2,3,4,5-tetrahydrodipicolinate + succinyl-CoA + H2O = (S)-2-succinylamino-6-oxoheptanedioate + CoA [RHEA:17325]
Step 3 of 3: succinyl-diaminopimelate desuccinylase (EC 3.5.1.18). Genes: dapE (RED65_03945, Q1N1Y6)
  N-succinyl-(2S,6S)-2,6-diaminopimelate + H2O = (2S,6S)-2,6-diaminopimelate + succinate [RHEA:22608]

Sub-pathway: DL-2,6-diaminopimelate from LL-2,6-diaminopimelate
Step 1 of 1: diaminopimelate epimerase (EC 5.1.1.7). Genes: dapF (RED65_15157, Q1N419)
  (2S,6S)-2,6-diaminopimelate = meso-2,6-diaminopimelate [RHEA:15393]

Sub-pathway: L-lysine from DL-2,6-diaminopimelate
Step 1 of 1: diaminopimelate decarboxylase (EC 4.1.1.20). Genes: lysA (RED65_15162, Q1N418)
  meso-2,6-diaminopimelate + H(+) = L-lysine + CO2 [RHEA:15101]
